# Bacterial secretion system - Geobacillus lituanicus
KEGG pathway gli03070
Organism: Geobacillus lituanicus (Prokaryotes > Bacteria > Bacilli > Geobacillus)
Derived from the reference map by orthology, which does not show that the pathway is active here.
Class: Environmental Information Processing > Membrane transport

Gram-negative bacteria secrete a wide range of proteins whose functions include biogenesis of organelles, such as pilli and flagella, nutrient acquisition, virulence, and efflux of drugs and other toxins. Six distinct secretion systems have been shown to mediate protein export through the inner and outer membranes of Gram-negative bacteria. These pathways are highly conserved throughout the Gram-negative bacterial species. In Gram-positive bacteria, secreted proteins are commonly translocated across the single membrane by the Sec pathway or the two-arginine (Tat) pathway.

## Genes
* GLN3_05770: protein translocase subunit SecDF [K12257]
* GLN3_10795: preprotein translocase subunit SecE [K03073]
* GLN3_07970: preprotein translocase subunit SecG [K03075]
* GLN3_10970: preprotein translocase subunit SecY [K03076]
* GLN3_05790: preprotein translocase subunit YajC [K03210]
* GLN3_02365: hypothetical protein [K03217]
* GLN3_10170: OxaA precursor [K03217]
* GLN3_08300: preprotein translocase subunit SecA [K03070; EC 7.4.2.8]
* GLN3_08475: accessory Sec system translocase SecA2 [K03070; EC 7.4.2.8]
* GLN3_16245: signal recognition particle-docking protein FtsY [K03110]
* GLN3_09250: hypothetical protein [K03071]
* GLN3_16255: signal recognition particle protein [K03106; EC 3.6.5.4]
* GLN3_11655: Sec-independent protein translocase TatA [K03116]
* GLN3_00970: Sec-independent protein translocase TatA [K03116]
* GLN3_11660: twin arginine-targeting protein translocase TatC [K03118]
